A KEGG organism pathway
Organism: Candidatus Kinetoplastidibacterium desouzai (Prokaryotes > Bacteria > Betaproteobacteria > Kinetoplastidibacterium)
Projected from a reference pathway through KEGG orthologs, so not all of it need apply to this organism.

[Reaction sequence 1]
1) L-Glutamate => gamma-L-Glutamyl-L-cysteine. ATP + L-Glutamate + L-Cysteine <=> ADP + Orthophosphate + gamma-L-Glutamyl-L-cysteine (R00894, EC 6.3.2.2). Catalysed by glutamate---cysteine ligase: CDSE_0272.
2) gamma-L-Glutamyl-L-cysteine => Glutathione. ATP + gamma-L-Glutamyl-L-cysteine + Glycine <=> ADP + Orthophosphate + Glutathione (R00497, EC 6.3.2.3). Catalysed by glutathione synthase: CDSE_0464.

[Further reactions]
* Cys-Gly => Glycine + L-Cysteine. Cys-Gly + H2O <=> L-Cysteine + Glycine (R00899, EC 3.4.11.1, 3.4.11.2). Catalysed by leucyl aminopeptidase: CDSE_0728; aminopeptidase N: CDSE_0622.
* R-S-Cysteinylglycine => S-Substituted L-cysteine + Glycine. R-S-Cysteinylglycine + H2O <=> S-Substituted L-cysteine + Glycine (R04951, EC 3.4.11.1, 3.4.11.2). Catalysed by leucyl aminopeptidase: CDSE_0728; aminopeptidase N: CDSE_0622.

The pathway described above: Glutathione metabolism - Candidatus Kinetoplastidibacterium desouzai
KEGG pathway kde00480
Class: Metabolism > Metabolism of other amino acids

[Modules complete in this genome]
* Glutathione biosynthesis, glutamate => glutathione (M00118)
